Protoporphyrin-IX biosynthesis in Vanessa tameamea

Class: Porphyrin-containing compound metabolism. Proteins placed by automatic annotation (unreviewed entries).

Sub-pathway: 5-aminolevulinate from glycine
Step 1 of 1: 5-aminolevulinate synthase (EC 2.3.1.37). Genes: LOC113400730 (A0A8B8IGG8)
  succinyl-CoA + glycine + H(+) = 5-aminolevulinate + CO2 + CoA [RHEA:12921]

Sub-pathway: coproporphyrinogen-III from 5-aminolevulinate
Step 1 of 4: porphobilinogen synthase (EC 4.2.1.24). Genes: LOC113404470 (A0A8B8IVH3)
  2 5-aminolevulinate = porphobilinogen + 2 H2O + H(+) [RHEA:24064]
Step 3 of 4: uroporphyrinogen-III synthase (EC 4.2.1.75). Genes: LOC113401040 (A0A8B8IHG3)
  hydroxymethylbilane = uroporphyrinogen III + H2O [RHEA:18965]
Step 4 of 4: uroporphyrinogen decarboxylase (EC 4.1.1.37). Genes: LOC113397150 (A0A8B8I2D5)
  uroporphyrinogen III + 4 H(+) = coproporphyrinogen III + 4 CO2 [RHEA:19865]

Sub-pathway: protoporphyrin-IX from protoporphyrinogen-IX
Step 1 of 1: protoporphyrinogen oxidase (EC 1.3.3.4). Genes: LOC113395723 (A0A8B8HY40)
  protoporphyrinogen IX + 3 O2 = protoporphyrin IX + 3 H2O2 [RHEA:25576]

Not placed at a step:
Other members. Genes: LOC113392006 (A0A8B8HGM0), LOC113395307 (A0A8B8HUY4)
